Organism: Neptunomonas concharum. Proteins placed by automatic annotation (unreviewed entries).

Sub-pathway: 7,8-dihydroneopterin triphosphate from GTP
Step 1 of 1: GTP cyclohydrolase I (EC 3.5.4.16). Genes: folE (F0U83_00700, A0A5P1R7S5), folE (F0U83_06785, A0A5P1RA05), folE2 (F0U83_06700, A0A5P1RAV0)
  GTP + H2O = 7,8-dihydroneopterin 3'-triphosphate + formate + H(+) [RHEA:17473]

Pathway: 7,8-dihydroneopterin triphosphate biosynthesis (cofactor biosynthesis) in Neptunomonas concharum.
